Organism: Lentilactobacillus buchneri ATCC 4005, genome GCF_018314255.1 (Bacilli); 3 of 11 orthologous groups of one pathway present.

- IlvB, Acetolactate synthase large subunit (COG0028; EC 2.2.1.6): KE627_RS03730 (WP_056938976.1, 586 aa), KE627_RS05185 (WP_056939219.1, 584 aa), KE627_RS05755 (WP_056938674.1, 558 aa), KE627_RS06175 (WP_056938844.1, 582 aa)
- IlvE, Branched-chain amino acid aminotransferase (COG0115; EC 2.6.1.42): KE627_RS09525 (WP_013727528.1, 341 aa), KE627_RS09530 (WP_013727529.1, 345 aa)
- AspB, Alanine aminotransferase (COG0436; EC 2.6.1.2): KE627_RS04080 (WP_056938654.1, 395 aa), KE627_RS04665 (WP_013727127.1, 392 aa), KE627_RS05285 (WP_013727013.1, 391 aa), KE627_RS07510 (WP_013727166.1, 372 aa), KE627_RS11450 (WP_056938607.1, 406 aa)
Not found in this genome: IlvA (COG1171), IlvH (COG0440), IlvC (COG0059), IlvD (COG0129), LeuA (COG0119), LeuC (COG0065), LeuD (COG0066), TyrB (COG1448)

Pathway or system: Isoleucine, leucine, valine biosynthesis.
